L-tryptophan biosynthesis in Komagataeibacter xylinus

Class: Amino-acid biosynthesis. Proteins placed by automatic annotation (unreviewed entries).

Sub-pathway: L-tryptophan from chorismate
Step 1 of 5: anthranilate synthase (EC 4.1.3.27). Genes: trpE (CFR75_09045, A0A318PI00)
  chorismate + L-glutamine = anthranilate + pyruvate + L-glutamate + H(+) [RHEA:21732]
Step 2 of 5: anthranilate phosphoribosyltransferase (EC 2.4.2.18). Genes: trpD (CFR75_09055, A0A318PHQ4)
  N-(5-phospho-beta-D-ribosyl)anthranilate + diphosphate = 5-phospho-alpha-D-ribose 1-diphosphate + anthranilate [RHEA:11768]
Step 3 of 5: phosphoribosylanthranilate isomerase (EC 5.3.1.24). Genes: trpF (CFR75_14115, A0A318PI54)
  N-(5-phospho-beta-D-ribosyl)anthranilate = 1-(2-carboxyphenylamino)-1-deoxy-D-ribulose 5-phosphate [RHEA:21540]
Step 4 of 5: indole-3-glycerol-phosphate synthase (EC 4.1.1.48). Genes: trpC (CFR75_09060, A0A318PHQ2)
  1-(2-carboxyphenylamino)-1-deoxy-D-ribulose 5-phosphate + H(+) = (1S,2R)-1-C-(indol-3-yl)glycerol 3-phosphate + CO2 + H2O [RHEA:23476]
Step 5 of 5: tryptophan synthase (EC 4.2.1.20). Genes: trpB (CFR75_07705, A0A318PM41), trpA (CFR75_07700, A0A318Q345)
  (1S,2R)-1-C-(indol-3-yl)glycerol 3-phosphate + L-serine = D-glyceraldehyde 3-phosphate + L-tryptophan + H2O [RHEA:10532]
